Pathway: Nicotinate and nicotinamide metabolism - Chryseobacterium shandongense
KEGG pathway csha00760
Organism: Chryseobacterium shandongense (Prokaryotes > Bacteria > Bacteroidota > Chryseobacterium)
Derived from the reference map by orthology, which does not show that the pathway is active here.
Class: Metabolism > Metabolism of cofactors and vitamins

NAD biosynthesis, aspartate => quinolinate => NAD (module M00115, complete in this genome):
1) L-Aspartate => Iminoaspartate. L-Aspartate + Oxygen <=> Iminoaspartate + Hydrogen peroxide (R00481, EC 1.4.3.16). Catalysed by L-aspartate oxidase: nadB (EG350_18755).
2) Iminoaspartate => Quinolinate. Quinolinate + 2 H2O + Orthophosphate <=> Iminoaspartate + Glycerone phosphate (R04292, EC 2.5.1.72). Catalysed by quinolinate synthase: nadA (EG350_03865).
3) Quinolinate => Nicotinate D-ribonucleotide. Nicotinate D-ribonucleotide + Diphosphate + CO2 <=> Quinolinate + 5-Phospho-alpha-D-ribose 1-diphosphate (R03348, EC 2.4.2.19). Catalysed by nicotinate-nucleotide pyrophosphorylase (carboxylating): nadC (EG350_18760).
4) Nicotinate D-ribonucleotide <=> Deamino-NAD+. ATP + Nicotinate D-ribonucleotide <=> Diphosphate + Deamino-NAD+ (R03005, EC 2.7.7.18). Catalysed by nicotinate-nucleotide adenylyltransferase: EG350_17975.
5) Deamino-NAD+ => NAD+. ATP + Deamino-NAD+ + Ammonia <=> AMP + Diphosphate + NAD+ (R00189, EC 6.3.1.5). Catalysed by NAD+ synthase: nadE (EG350_14840).

Further reactions:
Succinate semialdehyde => Succinate. Succinate semialdehyde + NAD+ + H2O <=> Succinate + NADH + H+ (R00713, EC 1.2.1.16). Catalysed by succinate-semialdehyde dehydrogenase / glutarate-semialdehyde dehydrogenase: EG350_02430.
Succinate semialdehyde => Succinate. Succinate semialdehyde + NADP+ + H2O <=> Succinate + NADPH + H+ (R00714, EC 1.2.1.16, 1.2.1.79). Catalysed by succinate-semialdehyde dehydrogenase / glutarate-semialdehyde dehydrogenase: EG350_02430.
Nicotinate D-ribonucleotide <=> Nicotinate. Nicotinate D-ribonucleotide + Diphosphate + ADP + Orthophosphate <=> Nicotinate + 5-Phospho-alpha-D-ribose 1-diphosphate + ATP + H2O + H+ (R01724, EC 6.3.4.21). Catalysed by nicotinate phosphoribosyltransferase: pncB (EG350_18295).
Nicotinate D-ribonucleotide => Nicotinate D-ribonucleoside. Nicotinate D-ribonucleotide + H2O <=> Nicotinate D-ribonucleoside + Orthophosphate (R03346, EC 3.1.3.5). Catalysed by 5'-nucleotidase: EG350_04320; 5'/3'-nucleotidase: surE (EG350_00245).
Nicotinate D-ribonucleoside <=> Nicotinate. Nicotinate D-ribonucleoside + Orthophosphate <=> Nicotinate + alpha-D-Ribose 1-phosphate + H+ (R02295, EC 2.4.2.1). Catalysed by purine-nucleoside phosphorylase: EG350_02785; purine-nucleoside phosphorylase: deoD (EG350_04070).
Nicotinamide => Nicotinate. Nicotinamide + H2O <=> Nicotinate + Ammonia (R01268, EC 3.5.1.19). Catalysed by nicotinamidase/pyrazinamidase: EG350_10690.
Nicotinamide D-ribonucleotide <=> NAD+. ATP + Nicotinamide D-ribonucleotide <=> Diphosphate + NAD+ (R00137, EC 2.7.7.18). Catalysed by nicotinate-nucleotide adenylyltransferase: EG350_17975.
NAD+ => NADP+. ATP + NAD+ <=> ADP + NADP+ (R00104, EC 2.7.1.23). Catalysed by NAD+ kinase: EG350_00460.
Nicotinamide D-ribonucleotide => Nicotinate D-ribonucleotide. Nicotinamide D-ribonucleotide + H2O <=> Nicotinate D-ribonucleotide + Ammonia (R02322, EC 3.5.1.42). Catalysed by nicotinamide-nucleotide amidase: EG350_08810, EG350_10635.
Nicotinamide D-ribonucleotide => Nicotinamide-beta-riboside. Nicotinamide D-ribonucleotide + H2O <=> Nicotinamide-beta-riboside + Orthophosphate (R02323, EC 3.1.3.5). Catalysed by 5'-nucleotidase: EG350_04320; 5'/3'-nucleotidase: surE.
Nicotinamide-beta-riboside <=> Nicotinamide. Nicotinamide-beta-riboside + Orthophosphate <=> Nicotinamide + alpha-D-Ribose 1-phosphate (R02294, EC 2.4.2.1). Catalysed by purine-nucleoside phosphorylase: EG350_02785; purine-nucleoside phosphorylase: deoD.

Modules complete in this genome:
NAD biosynthesis, aspartate => quinolinate => NAD (M00115)
